# Fatty acid degradation - Hymenobacter canadensis
KEGG pathway hcw00071
Organism: Hymenobacter canadensis (Prokaryotes > Bacteria > Bacteroidota > Hymenobacter)
Projected from a reference pathway through KEGG orthologs, so not all of it need apply to this organism.
Class: Metabolism > Lipid metabolism

Reactions:
  (S)-3-Hydroxyhexadecanoyl-CoA <=> 3-Oxopalmitoyl-CoA. (S)-3-Hydroxyhexadecanoyl-CoA + NAD+ <=> 3-Oxopalmitoyl-CoA + NADH + H+ (R04737, EC 1.1.1.35). Catalysed by 3-hydroxyacyl-CoA dehydrogenase: O3303_17400.
  3-Oxopalmitoyl-CoA <=> Tetradecanoyl-CoA + Acetyl-CoA. Tetradecanoyl-CoA + Acetyl-CoA <=> CoA + 3-Oxopalmitoyl-CoA (R03991, EC 2.3.1.16). Catalysed by acetyl-CoA acyltransferase: O3303_17405.
  (S)-3-Hydroxytetradecanoyl-CoA <=> 3-Oxotetradecanoyl-CoA. (S)-3-Hydroxytetradecanoyl-CoA + NAD+ <=> 3-Oxotetradecanoyl-CoA + NADH (R04739, EC 1.1.1.35). Catalysed by 3-hydroxyacyl-CoA dehydrogenase: O3303_17400.
  3-Oxotetradecanoyl-CoA <=> Lauroyl-CoA + Acetyl-CoA. Lauroyl-CoA + Acetyl-CoA <=> CoA + 3-Oxotetradecanoyl-CoA (R03858, EC 2.3.1.16). Catalysed by acetyl-CoA acyltransferase: O3303_17405.
  (S)-3-Hydroxydodecanoyl-CoA <=> 3-Oxododecanoyl-CoA. (S)-3-Hydroxydodecanoyl-CoA + NAD+ <=> 3-Oxododecanoyl-CoA + NADH + H+ (R04741, EC 1.1.1.35). Catalysed by 3-hydroxyacyl-CoA dehydrogenase: O3303_17400.
  3-Oxododecanoyl-CoA <=> Decanoyl-CoA + Acetyl-CoA. Decanoyl-CoA + Acetyl-CoA <=> CoA + 3-Oxododecanoyl-CoA (R04742, EC 2.3.1.16). Catalysed by acetyl-CoA acyltransferase: O3303_17405.
  (S)-Hydroxydecanoyl-CoA <=> 3-Oxodecanoyl-CoA. (S)-Hydroxydecanoyl-CoA + NAD+ <=> 3-Oxodecanoyl-CoA + NADH + H+ (R04743, EC 1.1.1.35). Catalysed by 3-hydroxyacyl-CoA dehydrogenase: O3303_17400.
  3-Oxodecanoyl-CoA <=> Octanoyl-CoA + Acetyl-CoA. Octanoyl-CoA + Acetyl-CoA <=> CoA + 3-Oxodecanoyl-CoA (R03778, EC 2.3.1.16). Catalysed by acetyl-CoA acyltransferase: O3303_17405.
  (S)-3-Hydroxyoctanoyl-CoA <=> 3-Oxooctanoyl-CoA. (S)-3-Hydroxyoctanoyl-CoA + NAD+ <=> 3-Oxooctanoyl-CoA + NADH + H+ (R04745, EC 1.1.1.35). Catalysed by 3-hydroxyacyl-CoA dehydrogenase: O3303_17400.
  3-Oxooctanoyl-CoA <=> Hexanoyl-CoA + Acetyl-CoA. Hexanoyl-CoA + Acetyl-CoA <=> CoA + 3-Oxooctanoyl-CoA (R04747, EC 2.3.1.16). Catalysed by acetyl-CoA acyltransferase: O3303_17405.
  Hexanoyl-CoA => trans-Hex-2-enoyl-CoA. Hexanoyl-CoA + FAD <=> trans-Hex-2-enoyl-CoA + FADH2 (R04751, EC 1.3.8.1). Catalysed by butyryl-CoA dehydrogenase: O3303_12470.
  (S)-Hydroxyhexanoyl-CoA <=> 3-Oxohexanoyl-CoA. (S)-Hydroxyhexanoyl-CoA + NAD+ <=> 3-Oxohexanoyl-CoA + NADH + H+ (R04748, EC 1.1.1.35). Catalysed by 3-hydroxyacyl-CoA dehydrogenase: O3303_17400.
  3-Oxohexanoyl-CoA <=> Butanoyl-CoA + Acetyl-CoA. Acetyl-CoA + Butanoyl-CoA <=> CoA + 3-Oxohexanoyl-CoA (R01177, EC 2.3.1.16, 2.3.1.9). Catalysed by acetyl-CoA C-acetyltransferase: O3303_03715; acetyl-CoA acyltransferase: O3303_17405.
  Butanoyl-CoA => Crotonoyl-CoA. Butanoyl-CoA + FAD <=> FADH2 + Crotonoyl-CoA (R01175, EC 1.3.8.1). Catalysed by butyryl-CoA dehydrogenase: O3303_12470.
  (S)-3-Hydroxybutanoyl-CoA <=> Acetoacetyl-CoA. (S)-3-Hydroxybutanoyl-CoA + NAD+ <=> Acetoacetyl-CoA + NADH + H+ (R01975, EC 1.1.1.35). Catalysed by 3-hydroxyacyl-CoA dehydrogenase: O3303_17400.
  Acetoacetyl-CoA <=> Acetyl-CoA. 2 Acetyl-CoA <=> CoA + Acetoacetyl-CoA (R00238, EC 2.3.1.16, 2.3.1.9). Catalysed by acetyl-CoA C-acetyltransferase: O3303_03715; acetyl-CoA acyltransferase: O3303_17405.
  Hexadecanoic acid <=> Palmitoyl-CoA. ATP + Hexadecanoic acid + CoA <=> AMP + Palmitoyl-CoA + Diphosphate (R01280, EC 6.2.1.3). Catalysed by long-chain-fatty-acid---CoA ligase: O3303_17385, O3303_06675.
  Glutaryl-CoA => Crotonoyl-CoA. Glutaryl-CoA + FAD <=> FADH2 + Crotonoyl-CoA + CO2 (R02487, EC 1.3.8.6). Catalysed by glutaryl-CoA dehydrogenase: O3303_11545.
  Aldehyde <=> Fatty acid. Aldehyde + NAD+ + H2O <=> Fatty acid + NADH + H+ (R00631, EC 1.2.1.3). Catalysed by aldehyde dehydrogenase (NAD+): O3303_13325.

Modules complete in this genome:
  beta-Oxidation, acyl-CoA synthesis (M00086)
